MapMan bin: RNA processing > pre-mRNA splicing > U2-type-intron-specific major spliceosome > U1 small nuclear ribonucleoprotein particle (snRNP) > accessory protein activities > pre-mRNA splicing factor (RBM25)
Species: Oropetium thomaeum
Database: MapMan bin assignment (PLAZA 5.0)
Identifier: 16.2.1.1.5.1
Parent bin: RNA processing > pre-mRNA splicing > U2-type-intron-specific major spliceosome > U1 small nuclear ribonucleoprotein particle (snRNP) > accessory protein activities

Genes assigned to this bin (1):
- Ot_Chr9_g02316
